XMP biosynthesis via salvage pathway in Streptococcus penaeicida

Class: Purine metabolism. Proteins placed by automatic annotation (unreviewed entries).

Sub-pathway: XMP from xanthine
Step 1 of 1: xanthine phosphoribosyltransferase (EC 2.4.2.22). Genes: xpt (AT575_03180, A0A2N8LCL4)
  XMP + diphosphate = xanthine + 5-phospho-alpha-D-ribose 1-diphosphate [RHEA:10800]
